Fatty acid oxidation in Prevotellaceae bacterium Marseille P2826
Subsystem of AGORA2 Prevotellaceae bacterium Marseille P2826, a genome-scale metabolic model of Prevotellaceae bacterium Marseille P2826, version 2.01. It holds 7 reactions and 6 genes.
Reactions are grouped by the subsystem they have in other AGORA2 strains.

reaction | equation | compartment | EC | gene rule | PMID
Acetyl Coenzyme A Carboxylase | Acetyl-CoA + ATP + Bicarbonate -> ADP + H+ + Malonyl-CoA + phosphate | cytoplasm | 6.4.1.2 | BQ2633_RS02360 | -
Malonyl Coenzyme A-Acp Transacylase | acyl carrier protein + Malonyl-CoA <-> CoA + Malonyl-[acyl-carrier protein] | cytoplasm | 2.3.1.85 | BQ2633_RS01215 or BQ2633_RS08455 or BQ2633_RS08480 or BQ2633_RS05645 | -
Fatty-Acyl-Acp Hydrolase | Dodecanoyl-ACP (n-C12:0ACP) + H2O <-> acyl carrier protein + laurate + H+ | cytoplasm | 3.1.2.14 | BQ2633_RS10090 | -
Acetyl Coenzyme A Acp Transacylase | acyl carrier protein + Acetyl-CoA <-> Acetyl-ACP + CoA | cytoplasm | 2.3.1.38 | BQ2633_RS08455 or BQ2633_RS05645 or BQ2633_RS08480 | -
Fatty-Acyl-Acp Hydrolase | H2O + Palmitoyl-ACP (n-C16:0ACP) <-> acyl carrier protein + H+ + Hexadecanoate (n-C16:0) | cytoplasm | 3.1.2.14 | BQ2633_RS10090 | -
fatty-acyl-ACP hydrolase | Decanoyl-ACP (n-C10:0ACP) + H2O <-> acyl carrier protein + caprate + H+ | cytoplasm | - | BQ2633_RS10090 | -
fatty-acyl-ACP hydrolase | H2O + Octanoyl-ACP (n-C8:0ACP) -> acyl carrier protein + H+ + octanoate (n-C8:0) | cytoplasm | 3.1.2.21 | BQ2633_RS10090 | -

Genes: BQ2633_RS02360, BQ2633_RS08455, BQ2633_RS05645, BQ2633_RS08480, BQ2633_RS10090, BQ2633_RS01215